Purine nucleoside salvage in Lentzea aerocolonigenes

Class: Purine metabolism. Proteins placed by automatic annotation (unreviewed entries).

Member: purine-nucleoside phosphorylase (EC 2.4.2.1). Genes: UK23_31835 (A0A0F0GP75)
  a purine 2'-deoxy-D-ribonucleoside + phosphate = a purine nucleobase + 2-deoxy-alpha-D-ribose 1-phosphate [RHEA:36431]
